One subsystem of EMBL GEMs Rhodoferax saidenbachensis DSM 22694, a genome-scale metabolic model of Rhodoferax saidenbachensis DSM 22694: 3 reactions and 3 genes.
The model file names no subsystems; reactions are grouped by the subsystem or pathway that their identifiers have in BiGG, VMH, KEGG or MetaCyc, so a group may be only a fragment of its pathway.

- Crotonoyl-CoA + H+ + NADH → Butanoyl-CoA + NAD+ in the cytosol. Acyl-CoA dehydrogenase (butanoyl-CoA) (EC 1.3.99.2), encoded by WP_029705397.1 or WP_029707017.1.
- H+ + Trans-Hex-2-enoyl-CoA + NADH → Hexanoyl-CoA (n-C6:0CoA) + NAD+ in the cytosol. Acyl-CoA dehydrogenase (hexanoyl-CoA) (EC 1.3.1.44), encoded by WP_029707017.1.
- ATP + CoA + Tetradecanoate (n-C14:0) → AMP + Diphosphate + Tetradecanoyl-CoA (n-C14:0CoA) in the cytosol. Fatty acid  CoA ligase  tetradecanoate, encoded by WP_029705996.1.

Genes: WP_029705397.1, WP_029707017.1, WP_029705996.1

Subsystem: Fatty Acid Degradation